MapMan bin: RNA processing > pre-mRNA splicing > U6-associated LSm accessory ribonucleoprotein complex > component LSm7
Species: Ceratophyllum demersum
Database: MapMan bin assignment (PLAZA 5.0)
Identifier: 16.2.3.7
Parent bin: RNA processing > pre-mRNA splicing > U6-associated LSm accessory ribonucleoprotein complex

Genes assigned to this bin (2):
- CDE04G0027
- CDE07G1423
